Organism: Olea europaea
Source: MapMan bin assignment (PLAZA 5.0)

Genes assigned to this bin (10):
Oeu001956.4, Oeu032126.1, Oeu039866.1, Oeu040935.1, Oeu040939.2, Oeu051680.1, Oeu051993.2, Oeu051996.1, Oeu052398.1, Oeu058463.2

MapMan bin: Protein modification > phosphorylation > TKL protein kinase superfamily > LRR-VIII protein kinase families > protein kinase (LRR-VIII-2)
Identifier: 18.4.1.8.2
Parent bin: Protein modification > phosphorylation > TKL protein kinase superfamily > LRR-VIII protein kinase families
